Photosynthesis > photophosphorylation > chlororespiration > NADH dehydrogenase-like (NDH) complex > lumen subcomplex L > component PnsL2/PQL1
Oropetium thomaeum, MapMan bin assignment (PLAZA 5.0)

Identifier: 1.1.8.1.4.2
Parent bin: Photosynthesis > photophosphorylation > chlororespiration > NADH dehydrogenase-like (NDH) complex > lumen subcomplex L

Genes assigned to this bin (1):
- Ot_Chr1_g02555
